Organism: Carica papaya
Source: MapMan bin assignment (PLAZA 5.0)

Regulatory protein (1):
Cpa.g.sc9.210

MapMan bin: External stimuli response > multi-stress
Identifier: 26.12
Parent bin: External stimuli response
Child terms with annotated genes: External stimuli response > multi-stress > regulatory protein (TSPO) (1)
